Organism: Medicago truncatula
Source: MapMan bin assignment (PLAZA 5.0)

Genes assigned to this bin (1):
- Medtr8g023820

MapMan bin: Protein biosynthesis > ribosome biogenesis > large ribosomal subunit (LSU) > LSU processome > pre-60S ribosomal subunit nuclear assembly > assembly factor (RPF1)
Identifier: 17.1.2.2.1.4
Parent bin: Protein biosynthesis > ribosome biogenesis > large ribosomal subunit (LSU) > LSU processome > pre-60S ribosomal subunit nuclear assembly
